Organism: Chinchilla lanigera
Source: Rat Genome Database Pathway Ontology annotations
Evidence codes: ISO sequence orthology

Genes annotated directly (17):
- Ar (androgen receptor): ISO PMID:16356826
- Carm1 (coactivator associated arginine methyltransferase 1): ISO PMID:17163421
- Crebbp (CREB binding lysine acetyltransferase): ISO PMID:17163421
- Dnaja2 (DnaJ heat shock protein family (Hsp40) member A2): ISO PMID:16356826
- Ep300 (EP300 lysine acetyltransferase): ISO PMID:17163421
- Hsp90aa1 (heat shock protein 90 alpha family class A member 1): ISO PMID:16356826
- Hsp90ab1 (heat shock protein 90 alpha family class B member 1): ISO PMID:16356826
- Hspa8 (heat shock protein family A (Hsp70) member 8): ISO PMID:16356826
- Ncoa1 (nuclear receptor coactivator 1): ISO PMID:17163421
- Ncoa2 (nuclear receptor coactivator 2): ISO PMID:17163421
- Ncoa3 (nuclear receptor coactivator 3): ISO PMID:17163421
- Ncor1 (nuclear receptor corepressor 1): ISO PMID:17163421
- Ncor2 (nuclear receptor corepressor 2): ISO PMID:17163421
- Pias2 (protein inhibitor of activated STAT 2): ISO PMID:9920921
- Prmt1 (protein arginine methyltransferase 1): ISO PMID:17163421
- St13 (ST13 Hsp70 interacting protein): ISO PMID:16356826
- Stip1 (stress induced phosphoprotein 1): ISO PMID:16356826

Pathway: androgen signaling pathway
Androgens are C19 steroids that constitutes the male sex hormones. They are also the precursors of female sex hormones, the estrogens. Testosterone and its more potent metabolite, dihydrotestosterone bind to androgen receptors to then translocate to the nucleus and activate the transcription of target genes. Many regulators, both activators and repressors, have been identified. Upregulation of receptor activity has been implicated in prostate cancer.
Identifier: PW:0000564
Parent terms: is a sex steroids signaling pathway; is a transcription factor mediated signaling pathway; is a transcription pathway via transcription factor mediated signaling
Child terms with annotated genes: altered androgen signaling pathway (3)
